One subsystem of EMBL GEMs Thermoflexibacter ruber GEY DSM 9560, a genome-scale metabolic model of Thermoflexibacter ruber GEY DSM 9560: 48 reactions and 20 genes.
The model file names no subsystems; reactions are grouped by the subsystem or pathway that their identifiers have in BiGG, VMH, KEGG or MetaCyc, so a group may be only a fragment of its pathway.

- Butanoyl-CoA + FAD <=> Crotonoyl-CoA + FADH2 in the cytosol. Acyl-CoA dehydrogenase (butanoyl-CoA) (EC 1.3.99.3), encoded by WP_091539292.1 or WP_091549266.1.
- (S)-3-Hydroxybutanoyl-CoA <=> Crotonoyl-CoA + H2O in the cytosol. 3-hydroxyacyl-CoA dehydratase (3-hydroxybutanoyl-CoA) (EC 4.2.1.55), encoded by WP_091548355.1.
- FAD + Hexanoyl-CoA (n-C6:0CoA) <=> FADH2 + Trans-Hex-2-enoyl-CoA in the cytosol. Acyl-CoA dehydrogenase (hexanoyl-CoA) (EC 1.3.99.3), encoded by WP_091539292.1 or WP_091549266.1.
- (S)-3-Hydroxyhexanoyl-CoA <=> H2O + Trans-Hex-2-enoyl-CoA in the cytosol. 3-hydroxyacyl-CoA dehydratase (3-hydroxyhexanoyl-CoA) (EC 4.2.1.74), encoded by WP_091548355.1.
- FAD + Octanoyl-CoA (n-C8:0CoA) <=> FADH2 + Trans-Oct-2-enoyl-CoA in the cytosol. Acyl-CoA dehydrogenase (octanoyl-CoA) (EC 1.3.99.3), encoded by WP_091539292.1 or WP_091549266.1.
- (S)-3-Hydroxyoctanoyl-CoA <=> H2O + Trans-Oct-2-enoyl-CoA in the cytosol. 3-hydroxyacyl-CoA dehydratase (3-hydroxyoctanoyl-CoA) (EC 4.2.1.74), encoded by WP_091548355.1.
- Decanoyl-CoA (n-C10:0CoA) + FAD <=> Trans-Dec-2-enoyl-CoA + FADH2 in the cytosol. Acyl-CoA dehydrogenase (decanoyl-CoA) (EC 1.3.99.3), encoded by WP_091539292.1 or WP_091549266.1.
- (S)-3-Hydroxydecanoyl-CoA <=> Trans-Dec-2-enoyl-CoA + H2O in the cytosol. 3-hydroxyacyl-CoA dehydratase (3-hydroxydecanoyl-CoA) (EC 4.2.1.74), encoded by WP_091548355.1.
- Dodecanoyl-CoA (n-C12:0CoA) + FAD => Trans-Dodec-2-enoyl-CoA + FADH2 in the cytosol. Acyl-CoA dehydrogenase (dodecanoyl-CoA) (EC 1.3.99.3), encoded by WP_091539292.1 or WP_091549266.1.
- (S)-3-Hydroxydodecanoyl-CoA <=> Trans-Dodec-2-enoyl-CoA + H2O in the cytosol. 3-hydroxyacyl-CoA dehydratase (3-hydroxydodecanoyl-CoA) (EC 4.2.1.74), encoded by WP_091548355.1.
- FAD + Tetradecanoyl-CoA (n-C14:0CoA) <=> FADH2 + Trans-Tetradec-2-enoyl-CoA in the cytosol. Acyl-CoA dehydrogenase (tetradecanoyl-CoA) (EC 1.3.99.3), encoded by WP_091539292.1 or WP_091549266.1.
- Tetradecenoyl-CoA (n-C14:1CoA) <=> Trans-Tetradec-2-enoyl-CoA in the cytosol. 3-cis-2-trans-enoyl-CoA isomerase (EC 5.3.3.8), encoded by WP_091548355.1 or WP_091548708.1.
- (S)-3-Hydroxytetradecanoyl-CoA <=> H2O + Trans-Tetradec-2-enoyl-CoA in the cytosol. 3-hydroxyacyl-CoA dehydratase (3-hydroxytetradecanoyl-CoA) (EC 4.2.1.74), encoded by WP_091548355.1.
- FAD + Stearoyl-CoA (n-C18:0CoA) <=> FADH2 + Trans-Octadec-2-enoyl-CoA in the cytosol. Acyl-CoA dehydrogenase (octadecanoyl-CoA), encoded by WP_091539292.1 or WP_091549266.1.
- Octadecenoyl-CoA (n-C18:1CoA) <=> Trans-Octadec-2-enoyl-CoA in the cytosol. 3-cis-2-trans-enoyl-CoA isomerase (EC 5.3.3.8), encoded by WP_091548355.1 or WP_091548708.1.
- (S)-3-Hydroxyoctadecanoyl-CoA <=> H2O + Trans-Octadec-2-enoyl-CoA in the cytosol. 3-hydroxyacyl-CoA dehydratase (3-hydroxyoctadecanoyl-CoA) (EC 4.2.1.134), encoded by WP_091548355.1.
- Hexadecenoyl-CoA (n-C16:1CoA) <=> Trans-Hexadec-2-enoyl-CoA in the cytosol. 3-cis-2-trans-enoyl-CoA isomerase (EC 5.3.3.8), encoded by WP_091548355.1 or WP_091548708.1.
- FAD + Palmitoyl-CoA (n-C16:0CoA) <=> FADH2 + Trans-Hexadec-2-enoyl-CoA in the cytosol. Acyl-CoA dehydrogenase (hexadecanoyl-CoA) (EC 1.3.99.3), encoded by WP_091539292.1 or WP_091549266.1.
- (S)-3-Hydroxyhexadecanoyl-CoA <=> H2O + Trans-Hexadec-2-enoyl-CoA in the cytosol. 3-hydroxyacyl-CoA dehydratase (3-hydroxyhexadecanoyl-CoA) (EC 4.2.1.74), encoded by WP_091548355.1.
- 2 Acetyl-CoA <=> Acetoacetyl-CoA + CoA in the cytosol. Acetyl-CoA C-acetyltransferase (EC 2.3.1.9), encoded by WP_091538212.1.
- Acetoacetyl-CoA + H+ + NADH <=> (S)-3-Hydroxybutanoyl-CoA + NAD+ in the cytosol. 3-hydroxyacyl-CoA dehydrogenase (acetoacetyl-CoA) (EC 1.1.1.35), encoded by WP_091548030.1.
- (S)-3-Hydroxybutanoyl-CoA + NAD+ => Acetoacetyl-CoA + H+ + NADH in the cytosol. 3-hydroxyacyl-CoA dehydrogenase (acetoacetyl-CoA) (EC 1.1.1.35), encoded by WP_091548708.1.
- Acetyl-CoA + Butanoyl-CoA <=> 3-Oxohexanoyl-CoA + CoA in the cytosol. Acetyl-CoA C-acyltransferase (butanoyl-CoA) (r) (EC 2.3.1.9), encoded by WP_091538212.1 or WP_091543660.1.
- 3-Oxohexanoyl-CoA + H+ + NADH <=> (S)-3-Hydroxyhexanoyl-CoA + NAD+ in the cytosol. 3-hydroxyacyl-CoA dehydrogenase (3-oxohexanoyl-CoA) (EC 1.1.1.35), encoded by WP_091548030.1 or WP_091548151.1.
- (S)-3-Hydroxyhexanoyl-CoA + NAD+ => 3-Oxohexanoyl-CoA + H+ + NADH in the cytosol. 3-hydroxyacyl-CoA dehydrogenase (3-oxohexanoyl-CoA) (EC 1.1.1.35), encoded by WP_091548708.1.
- Acetyl-CoA + Hexanoyl-CoA (n-C6:0CoA) <=> 3-Oxooctanoyl-CoA + CoA in the cytosol. Acetyl-CoA C-acyltransferase (hexanoyl-CoA) (r) (EC 2.3.1.9), encoded by WP_091543660.1.
- 3-Oxooctanoyl-CoA + H+ + NADH <=> (S)-3-Hydroxyoctanoyl-CoA + NAD+ in the cytosol. 3-hydroxyacyl-CoA dehydrogenase (3-oxooctanoyl-CoA) (EC 1.1.1.35), encoded by WP_091548030.1 or WP_091548151.1.
- (S)-3-Hydroxyoctanoyl-CoA + NAD+ => 3-Oxooctanoyl-CoA + H+ + NADH in the cytosol. 3-hydroxyacyl-CoA dehydrogenase (3-oxooctanoyl-CoA) (EC 1.1.1.35), encoded by WP_091548708.1.
- Acetyl-CoA + Octanoyl-CoA (n-C8:0CoA) <=> 3-Oxodecanoyl-CoA + CoA in the cytosol. Acetyl-CoA C-acyltransferase (octanoyl-CoA) (r) (EC 2.3.1.9), encoded by WP_091543660.1.
- 3-Oxodecanoyl-CoA + H+ + NADH <=> (S)-3-Hydroxydecanoyl-CoA + NAD+ in the cytosol. 3-hydroxyacyl-CoA dehydrogenase (3-oxodecanoyl-CoA) (EC 1.1.1.35), encoded by WP_091548030.1 or WP_091548151.1.
- (S)-3-Hydroxydecanoyl-CoA + NAD+ => 3-Oxodecanoyl-CoA + H+ + NADH in the cytosol. 3-hydroxyacyl-CoA dehydrogenase (3-oxodecanoyl-CoA) (EC 1.1.1.35), encoded by WP_091548708.1.
- Acetyl-CoA + Tetradecanoyl-CoA (n-C14:0CoA) <=> 3-Oxohexadecanoyl-CoA + CoA in the cytosol. Acetyl-CoA C-acyltransferase (tetradecanoyl-CoA) (r) (EC 2.3.1.9), encoded by WP_091543660.1.
- 3-Oxohexadecanoyl-CoA + H+ + NADH <=> (S)-3-Hydroxyhexadecanoyl-CoA + NAD+ in the cytosol. 3-hydroxyacyl-CoA dehydrogenase (3-oxohexadecanoyl-CoA) (EC 1.1.1.35), encoded by WP_091548030.1 or WP_091548151.1.
- (S)-3-Hydroxyhexadecanoyl-CoA + NAD+ => 3-Oxohexadecanoyl-CoA + H+ + NADH in the cytosol. 3-hydroxyacyl-CoA dehydrogenase (3-oxohexadecanoyl-CoA) (EC 1.1.1.35), encoded by WP_091548708.1.
- 3-Oxooctadecanoyl-CoA + CoA <=> Acetyl-CoA + Palmitoyl-CoA (n-C16:0CoA) in the cytosol. Acetyl-CoA acyltransferase (hexadecanoyl-CoA), (r), no gene assigned.
- Acetyl-CoA + ATP + Bicarbonate => ADP + H+ + Malonyl-CoA + Phosphate in the cytosol. Acetyl-CoA carboxylase (EC 6.4.1.2), encoded by (WP_091547019.1 and WP_091548398.1) or (WP_091538470.1 and WP_091543920.1 and WP_091543924.1 and WP_091546937.1).
- Acyl carrier protein + Malonyl-CoA <=> CoA + Malonyl-[acyl-carrier protein] in the cytosol. Malonyl-CoA-ACP transacylase (EC 2.3.1.86), encoded by WP_091548993.1.
- Acetyl-ACP + H+ + Malonyl-[acyl-carrier protein] => Acyl carrier protein + Acetoacetyl-ACP + CO2 in the cytosol. Beta-ketoacyl-ACP synthase (EC 2.3.1.86), encoded by WP_091543928.1 or WP_091549139.1.
- Acyl carrier protein + Acetyl-CoA <=> Acetyl-ACP + CoA in the cytosol. Acetyl-CoA ACP transacylase (EC 2.3.1.86), encoded by WP_091543928.1 or WP_091545013.1 or WP_091549139.1 or (WP_091545013.1 and WP_091549140.1).
- Acetyl-CoA + H+ + Malonyl-[acyl-carrier protein] => Acetoacetyl-ACP + CO2 + CoA in the cytosol. Beta-ketoacyl-ACP synthase (2) (EC 2.3.1.180), encoded by WP_091543928.1 or WP_091545013.1 or WP_091549139.1.
- Dodecanoyl-ACP (n-C12:0ACP) + 2 H+ + Malonyl-[acyl-carrier protein] + NADPH => (R)-3-Hydroxytetradecanoyl-[acyl-carrier protein] + Acyl carrier protein + CO2 + NADP+ in the cytosol. 3-hydroxy-myristoyl-ACP synthesis, encoded by WP_091548448.1 and WP_091549139.1.
- H+ + Malonyl-[acyl-carrier protein] => Acetyl-ACP + CO2 in the cytosol. Malonyl-ACP decarboxylase (EC 4.1.1.87), encoded by WP_091543928.1 or WP_091549139.1.
- 3-Oxododecanoyl-CoA + H+ + NADH <=> (S)-3-Hydroxydodecanoyl-CoA + NAD+ in the cytosol. 3-hydroxyacyl-CoA dehydrogenase (3-oxododecanoyl-CoA) (EC 1.1.1.35), encoded by WP_091548030.1 or WP_091548151.1.
- (S)-3-Hydroxydodecanoyl-CoA + NAD+ => 3-Oxododecanoyl-CoA + H+ + NADH in the cytosol. 3-hydroxyacyl-CoA dehydrogenase (3-oxododecanoyl-CoA) (EC 1.1.1.35), encoded by WP_091548708.1.
- 3-Oxotetradecanoyl-CoA + H+ + NADH <=> (S)-3-Hydroxytetradecanoyl-CoA + NAD+ in the cytosol. 3-hydroxyacyl-CoA dehydrogenase (3-oxotetradecanoyl-CoA) (EC 1.1.1.35), encoded by WP_091548030.1 or WP_091548151.1.
- (S)-3-Hydroxytetradecanoyl-CoA + NAD+ => 3-Oxotetradecanoyl-CoA + H+ + NADH in the cytosol. 3-hydroxyacyl-CoA dehydrogenase (3-oxotetradecanoyl-CoA) (EC 1.1.1.35), encoded by WP_091548708.1.
- 3-Oxooctadecanoyl-CoA + H+ + NADH <=> (S)-3-Hydroxyoctadecanoyl-CoA + NAD+ in the cytosol. 3-hydroxyacyl-CoA dehydrogenase (3-oxooctadecanoyl-CoA), peroxisomal (EC 1.1.1.35), encoded by WP_091548030.1.
- (S)-3-Hydroxyoctadecanoyl-CoA + NAD+ => 3-Oxooctadecanoyl-CoA + H+ + NADH in the cytosol. 3-hydroxyacyl-CoA dehydrogenase (3-oxooctadecanoyl-CoA) (EC 1.1.1.35), encoded by WP_091548708.1.

Genes: WP_091538212.1, WP_091543660.1, WP_091547019.1, WP_091548398.1, WP_091538470.1, WP_091543920.1, WP_091543924.1, WP_091546937.1, WP_091539292.1, WP_091549266.1, WP_091543928.1, WP_091545013.1, WP_091549139.1, WP_091549140.1, WP_091548355.1, WP_091548708.1, WP_091548030.1, WP_091548151.1, WP_091548448.1, WP_091548993.1

Subsystem: Membrane Lipid Metabolism